Coenzyme metabolism > prenylquinone biosynthesis > ubiquinone biosynthesis > hexaprenyldihydroxybenzoate O-methyltransferase (COQ3)
Erigeron canadensis, MapMan bin assignment (PLAZA 5.0)

Identifier: 7.8.3.2
Parent bin: Coenzyme metabolism > prenylquinone biosynthesis > ubiquinone biosynthesis

Genes assigned to this bin (1):
- ECA233G5691
